Pathway: Glycerolipid metabolism - Pseudoglutamicibacter albus
KEGG pathway palu00561
Organism: Pseudoglutamicibacter albus (Prokaryotes > Bacteria > Actinomycetota > Pseudoglutamicibacter)
Derived from the reference map by orthology, which does not show that the pathway is active here.
Only part of this genome's gene assignments is listed here.
Class: Metabolism > Lipid metabolism

## Reactions
* sn-Glycerol 3-phosphate => Glycerol. sn-Glycerol 3-phosphate + H2O <=> Glycerol + Orthophosphate (R00841, EC 3.1.3.21). Catalysed by glycerol-1-phosphatase: CJ193_002025.
* Glycerol => sn-Glycerol 3-phosphate. ATP + Glycerol <=> ADP + sn-Glycerol 3-phosphate (R00847, EC 2.7.1.30). Catalysed by glycerol kinase: glpK (CJ193_000800).
* Glycerol <=> D-Glyceraldehyde. Glycerol + NADP+ <=> D-Glyceraldehyde + NADPH + H+ (R01041, EC 1.1.1.2). Catalysed by alcohol dehydrogenase (NADP+): CJ193_009075.
